Glycerophospholipid metabolism in Spirosoma rigui KCTC 12531
Subsystem of EMBL GEMs Spirosoma rigui KCTC 12531, a genome-scale metabolic model of Spirosoma rigui KCTC 12531. It holds 134 reactions and 20 genes.
The model file names no subsystems; reactions are grouped by the subsystem or pathway that their identifiers have in BiGG, VMH, KEGG or MetaCyc, so a group may be only a fragment of its pathway.

1. Acyl-(acyl carrier protein):phosphate acyltransferase (C12:0) (ACPPAT120)
   Dodecanoyl-ACP (n-C12:0ACP) + H+ + Phosphate -> Acyl carrier protein + Dodecanoly-phosphate (n-C12:0)  (cytosol)
   Genes: plsX [WP_080237763_1]

2. Acyl-phosphate:glycerol-3-phosphate acyltransferase (C12:0) (APG3PAT120)
   Dodecanoly-phosphate (n-C12:0) + Glycerol 3-phosphate -> 1-dodecanoyl-sn-glycerol 3-phosphate + H+ + Phosphate  (cytosol)
   Genes: plsY [WP_080237311_1]

3. 1-tetradecanoyl-sn-glycerol 3-phosphate O-acyltransferase (n-C12:0) (AGPAT120), EC 2.3.1.51
   1-dodecanoyl-sn-glycerol 3-phosphate + Dodecanoyl-ACP (n-C12:0ACP) -> Acyl carrier protein + 1,2-didodecanoyl-sn-glycerol 3-phosphate  (cytosol)
   Genes: B5M14_RS04095 [WP_080237510_1]

4. CDP-diacylglycerol synthetase (n-C12:0) (DASYN120), EC 2.7.7.41
   CTP + H+ + 1,2-didodecanoyl-sn-glycerol 3-phosphate -> CDP-1,2-didodecanoylglycerol + Diphosphate  (cytosol)
   Genes: B5M14_RS02135 [WP_080237162_1] or B5M14_RS17325 [WP_080240124_1]

5. Phosphatidylglycerol synthase (n-C12:0) (PGSA120), EC 2.7.8.5
   CDP-1,2-didodecanoylglycerol + Glycerol 3-phosphate -> CMP + H+ + Phosphatidylglycerophosphate (didodecanoyl, n-C12:0)  (cytosol)

6. Phosphatidylglycerol phosphate phosphatase (n-C14:0) (PGPP120), EC 3.1.3.27
   H2O + Phosphatidylglycerophosphate (didodecanoyl, n-C12:0) -> Phosphatidylglycerol (didodecanoyl, n-C12:0) + Phosphate  (cytosol)
   Genes: B5M14_RS14365 [WP_080239585_1] or WP_080241658.1

7. Phosphatidylserine syntase (n-C12:0) (PSSA120), EC 2.7.8.8
   CDP-1,2-didodecanoylglycerol + L-Serine -> CMP + H+ + Phosphatidylserine (didodecanoyl, n-C12:0)  (cytosol)
   Genes: pssA [WP_080241019_1]

8. Phosphatidylserine decarboxylase (n-C12:0) (PSD120), EC 4.1.1.65
   H+ + Phosphatidylserine (didodecanoyl, n-C12:0) -> CO2 + Phosphatidylethanolamine (didodecanoyl, n-C12:0)  (cytosol)
   Genes: B5M14_RS03990 [WP_080237491_1]

9. Phosphatidate phosphatase (n-C12:0) (PAPA120)
   H2O + 1,2-didodecanoyl-sn-glycerol 3-phosphate -> 1,2-Diacyl-sn-glycerol (didodecanoyl, n-C12:0) + Phosphate  (cytosol)
   Genes: B5M14_RS14365 [WP_080239585_1]

10. Diacylglycerol kinase (n-C12:0) (DAGK120)
   1,2-Diacyl-sn-glycerol (didodecanoyl, n-C12:0) + ATP -> ADP + H+ + 1,2-didodecanoyl-sn-glycerol 3-phosphate  (cytosol)
   Genes: B5M14_RS10815 [WP_080238955_1] or B5M14_RS19770 [WP_080240565_1]

11. Acyl-(acyl carrier protein):phosphate acyltransferase (C14:0) (ACPPAT140)
   H+ + Myristoyl-ACP (n-C14:0ACP) + Phosphate -> Acyl carrier protein + Tetradecanoyl-phosphate (n-C14:0)  (cytosol)
   Genes: plsX [WP_080237763_1]

12. Acyl-phosphate:glycerol-3-phosphate acyltransferase (C14:0) (APG3PAT140)
   Glycerol 3-phosphate + Tetradecanoyl-phosphate (n-C14:0) -> 1-tetradecanoyl-sn-glycerol 3-phosphate + H+ + Phosphate  (cytosol)
   Genes: plsY [WP_080237311_1]

13. 1-tetradecanoyl-sn-glycerol 3-phosphate O-acyltransferase (n-C14:0) (AGPAT140), EC 2.3.1.51
   1-tetradecanoyl-sn-glycerol 3-phosphate + Myristoyl-ACP (n-C14:0ACP) -> Acyl carrier protein + 1,2-ditetradecanoyl-sn-glycerol 3-phosphate  (cytosol)
   Genes: B5M14_RS04095 [WP_080237510_1]

14. CDP-diacylglycerol synthetase (n-C14:0) (DASYN140), EC 2.7.7.41
   CTP + H+ + 1,2-ditetradecanoyl-sn-glycerol 3-phosphate -> CDP-1,2-ditetradecanoylglycerol + Diphosphate  (cytosol)
   Genes: B5M14_RS02135 [WP_080237162_1] or B5M14_RS17325 [WP_080240124_1]

15. Phosphatidylglycerol synthase (n-C14:0) (PGSA140)
   CDP-1,2-ditetradecanoylglycerol + Glycerol 3-phosphate -> CMP + H+ + Phosphatidylglycerophosphate (ditetradecanoyl, n-C14:0)  (cytosol)

16. Phosphatidylglycerol phosphate phosphatase (n-C14:0) (PGPP140)
   H2O + Phosphatidylglycerophosphate (ditetradecanoyl, n-C14:0) -> Phosphatidylglycerol (ditetradecanoyl, n-C14:0) + Phosphate  (cytosol)
   Genes: B5M14_RS14365 [WP_080239585_1]

17. Phosphatidylserine syntase (n-C14:0) (PSSA140)
   CDP-1,2-ditetradecanoylglycerol + L-Serine -> CMP + H+ + Phosphatidylserine (ditetradecanoyl, n-C14:0)  (cytosol)
   Genes: pssA [WP_080241019_1]

18. Phosphatidylserine decarboxylase (n-C14:0) (PSD140)
   H+ + Phosphatidylserine (ditetradecanoyl, n-C14:0) -> CO2 + Phosphatidylethanolamine (ditetradecanoyl, n-C14:0)  (cytosol)
   Genes: B5M14_RS03990 [WP_080237491_1]

19. Phosphatidate phosphatase (n-C14:0) (PAPA140)
   H2O + 1,2-ditetradecanoyl-sn-glycerol 3-phosphate -> 1,2-Diacyl-sn-glycerol (ditetradecanoyl, n-C14:0) + Phosphate  (cytosol)
   Genes: B5M14_RS14365 [WP_080239585_1]

20. Diacylglycerol kinase (n-C14:0) (DAGK140)
   1,2-Diacyl-sn-glycerol (ditetradecanoyl, n-C14:0) + ATP -> ADP + H+ + 1,2-ditetradecanoyl-sn-glycerol 3-phosphate  (cytosol)
   Genes: B5M14_RS10815 [WP_080238955_1] or B5M14_RS19770 [WP_080240565_1]

21. Acylphosphatase (C14:0) (APH140)
   H2O + Tetradecanoyl-phosphate (n-C14:0) -> 2 H+ + Phosphate + Tetradecanoate (n-C14:0)  (cytosol)
   Genes: B5M14_RS03725 [WP_080237441_1]

22. Acyl-(acyl carrier protein):phosphate acyltransferase (C14:1) (ACPPAT141)
   H+ + Phosphate + Cis-tetradec-7-enoyl-[acyl-carrier protein] (n-C14:1) -> Acyl carrier protein + Tetradecanoyl-phosphate (n-C14:1)  (cytosol)
   Genes: plsX [WP_080237763_1]

23. Acyl-phosphate:glycerol-3-phosphate acyltransferase (C14:1) (APG3PAT141)
   Glycerol 3-phosphate + Tetradecanoyl-phosphate (n-C14:1) -> 1-tetradec-7-enoyl-sn-glycerol 3-phosphate + H+ + Phosphate  (cytosol)
   Genes: plsY [WP_080237311_1]

24. 1-tetradec-7-enoyl-sn-glycerol 3-phosphate O-acyltransferase (n-C14:1) (AGPAT141), EC 2.3.1.51
   1-tetradec-7-enoyl-sn-glycerol 3-phosphate + Cis-tetradec-7-enoyl-[acyl-carrier protein] (n-C14:1) -> Acyl carrier protein + 1,2-ditetradec-7-enoyl-sn-glycerol 3-phosphate  (cytosol)
   Genes: B5M14_RS04095 [WP_080237510_1]

25. CDP-diacylglycerol synthetase (n-C14:1) (DASYN141), EC 2.7.7.41
   CTP + H+ + 1,2-ditetradec-7-enoyl-sn-glycerol 3-phosphate -> CDP-1,2-ditetradec-7-enoylglycerol + Diphosphate  (cytosol)
   Genes: B5M14_RS17325 [WP_080240124_1]

26. Phosphatidylglycerol synthase (n-C14:1) (PGSA141)
   CDP-1,2-ditetradec-7-enoylglycerol + Glycerol 3-phosphate -> CMP + H+ + Phosphatidylglycerophosphate (ditetradec-7-enoyl, n-C14:1)  (cytosol)

27. Phosphatidylglycerol phosphate phosphatase (n-C14:1) (PGPP141)
   H2O + Phosphatidylglycerophosphate (ditetradec-7-enoyl, n-C14:1) -> Phosphatidylglycerol (ditetradec-7-enoyl, n-C14:1) + Phosphate  (cytosol)
   Genes: B5M14_RS14365 [WP_080239585_1]

28. Phosphatidylserine syntase (n-C14:1) (PSSA141)
   CDP-1,2-ditetradec-7-enoylglycerol + L-Serine -> CMP + H+ + Phosphatidylserine (ditetradec-7-enoyl, n-C14:1)  (cytosol)
   Genes: pssA [WP_080241019_1]

29. Phosphatidylserine decarboxylase (n-C14:1) (PSD141)
   H+ + Phosphatidylserine (ditetradec-7-enoyl, n-C14:1) -> CO2 + Phosphatidylethanolamine (ditetradec-7-enoyl, n-C14:1)  (cytosol)
   Genes: B5M14_RS03990 [WP_080237491_1]

30. Phosphatidate phosphatase (n-C14:1) (PAPA141)
   H2O + 1,2-ditetradec-7-enoyl-sn-glycerol 3-phosphate -> 1,2-Diacyl-sn-glycerol (ditetradec-7-enoyl, n-C14:1) + Phosphate  (cytosol)
   Genes: B5M14_RS14365 [WP_080239585_1]

31. Diacylglycerol kinase (n-C14:1) (DAGK141)
   1,2-Diacyl-sn-glycerol (ditetradec-7-enoyl, n-C14:1) + ATP -> ADP + H+ + 1,2-ditetradec-7-enoyl-sn-glycerol 3-phosphate  (cytosol)
   Genes: B5M14_RS19770 [WP_080240565_1]

32. Acyl-(acyl carrier protein):phosphate acyltransferase (C16:0) (ACPPAT160)
   H+ + Palmitoyl-ACP (n-C16:0ACP) + Phosphate -> Acyl carrier protein + Hexadecanoyl-phosphate (n-C16:0)  (cytosol)
   Genes: plsX [WP_080237763_1]

33. Acyl-phosphate:glycerol-3-phosphate acyltransferase (C16:0) (APG3PAT160)
   Glycerol 3-phosphate + Hexadecanoyl-phosphate (n-C16:0) -> 1-hexadecanoyl-sn-glycerol 3-phosphate + H+ + Phosphate  (cytosol)
   Genes: plsY [WP_080237311_1]

34. 1-hexadecanoyl-sn-glycerol 3-phosphate O-acyltransferase (n-C16:0) (AGPAT160), EC 2.3.1.51
   1-hexadecanoyl-sn-glycerol 3-phosphate + Palmitoyl-ACP (n-C16:0ACP) -> Acyl carrier protein + 1,2-dihexadecanoyl-sn-glycerol 3-phosphate  (cytosol)
   Genes: B5M14_RS00020 [WP_080236479_1] or B5M14_RS04095 [WP_080237510_1]

35. CDP-diacylglycerol synthetase (n-C16:0) (DASYN160), EC 2.7.7.41
   CTP + H+ + 1,2-dihexadecanoyl-sn-glycerol 3-phosphate -> CDP-1,2-dihexadecanoylglycerol + Diphosphate  (cytosol)
   Genes: B5M14_RS02135 [WP_080237162_1] or B5M14_RS17325 [WP_080240124_1]

36. Phosphatidylglycerol synthase (n-C16:0) (PGSA160), EC 2.7.8.5
   CDP-1,2-dihexadecanoylglycerol + Glycerol 3-phosphate -> CMP + H+ + Phosphatidylglycerophosphate (dihexadecanoyl, n-C16:0)  (cytosol)

37. Phosphatidylglycerol phosphate phosphatase (n-C16:0) (PGPP160), EC 3.1.3.27
   H2O + Phosphatidylglycerophosphate (dihexadecanoyl, n-C16:0) -> Phosphatidylglycerol (dihexadecanoyl, n-C16:0) + Phosphate  (cytosol)
   Genes: B5M14_RS14365 [WP_080239585_1] or WP_080241658.1

38. Phosphatidylserine syntase (n-C16:0) (PSSA160), EC 2.7.8.8
   CDP-1,2-dihexadecanoylglycerol + L-Serine -> CMP + H+ + Phosphatidylserine (dihexadecanoyl, n-C16:0)  (cytosol)
   Genes: pssA [WP_080241019_1]

39. Phosphatidylserine decarboxylase (n-C16:0) (PSD160), EC 4.1.1.65
   H+ + Phosphatidylserine (dihexadecanoyl, n-C16:0) -> CO2 + Phosphatidylethanolamine (dihexadecanoyl, n-C16:0)  (cytosol)
   Genes: B5M14_RS03990 [WP_080237491_1]

40. Phosphatidate phosphatase (n-C16:0) (PAPA160), EC 3.1.3.4
   H2O + 1,2-dihexadecanoyl-sn-glycerol 3-phosphate -> 1,2-Diacyl-sn-glycerol (dihexadecanoyl, n-C16:0) + Phosphate  (cytosol)
   Genes: B5M14_RS14365 [WP_080239585_1]

41. Diacylglycerol kinase (n-C16:0) (DAGK160), EC 2.7.1.107
   1,2-Diacyl-sn-glycerol (dihexadecanoyl, n-C16:0) + ATP -> ADP + H+ + 1,2-dihexadecanoyl-sn-glycerol 3-phosphate  (cytosol)
   Genes: B5M14_RS10815 [WP_080238955_1] or B5M14_RS19770 [WP_080240565_1]

42. Acylphosphatase (C16:0) (APH160)
   H2O + Hexadecanoyl-phosphate (n-C16:0) -> 2 H+ + Hexadecanoate (n-C16:0) + Phosphate  (cytosol)
   Genes: B5M14_RS03725 [WP_080237441_1]

43. Acyl-(acyl carrier protein):phosphate acyltransferase (C16:1) (ACPPAT161)
   H+ + Cis-hexadec-9-enoyl-[acyl-carrier protein] (n-C16:1) + Phosphate -> Acyl carrier protein + Hexadecanoyl-phosphate (n-C16:1)  (cytosol)
   Genes: plsX [WP_080237763_1]

44. Acyl-phosphate:glycerol-3-phosphate acyltransferase (C16:1) (APG3PAT161)
   Glycerol 3-phosphate + Hexadecanoyl-phosphate (n-C16:1) -> 1-hexadec-9-enoyl-sn-glycerol 3-phosphate + H+ + Phosphate  (cytosol)
   Genes: plsY [WP_080237311_1]

45. 1-hexadec-7-enoyl-sn-glycerol 3-phosphate O-acyltransferase (n-C16:1) (AGPAT161), EC 2.3.1.51
   1-hexadec-9-enoyl-sn-glycerol 3-phosphate + Cis-hexadec-9-enoyl-[acyl-carrier protein] (n-C16:1) -> Acyl carrier protein + 1,2-dihexadec-9-enoyl-sn-glycerol 3-phosphate  (cytosol)
   Genes: B5M14_RS04095 [WP_080237510_1]

46. CDP-diacylglycerol synthetase (n-C16:1) (DASYN161), EC 2.7.7.41
   CTP + H+ + 1,2-dihexadec-9-enoyl-sn-glycerol 3-phosphate -> CDP-1,2-dihexadec-9-enoylglycerol + Diphosphate  (cytosol)
   Genes: B5M14_RS02135 [WP_080237162_1] or B5M14_RS17325 [WP_080240124_1]

47. Phosphatidylglycerol synthase (n-C16:1) (PGSA161), EC 2.7.8.5
   CDP-1,2-dihexadec-9-enoylglycerol + Glycerol 3-phosphate -> CMP + H+ + Phosphatidylglycerophosphate (dihexadec-9-enoyl, n-C16:1)  (cytosol)

48. Phosphatidylglycerol phosphate phosphatase (n-C16:1) (PGPP161), EC 3.1.3.27
   H2O + Phosphatidylglycerophosphate (dihexadec-9-enoyl, n-C16:1) -> Phosphatidylglycerol (dihexadec-9-enoyl, n-C16:1) + Phosphate  (cytosol)
   Genes: B5M14_RS14365 [WP_080239585_1] or WP_080241658.1

49. Phosphatidylserine syntase (n-C16:1) (PSSA161), EC 2.7.8.8
   CDP-1,2-dihexadec-9-enoylglycerol + L-Serine -> CMP + H+ + Phosphatidylserine (dihexadec-9-enoyl, n-C16:1)  (cytosol)
   Genes: pssA [WP_080241019_1]

50. Phosphatidylserine decarboxylase (n-C16:1) (PSD161), EC 4.1.1.65
   H+ + Phosphatidylserine (dihexadec-9-enoyl, n-C16:1) -> CO2 + Phosphatidylethanolamine (dihexadec-9enoyl, n-C16:1)  (cytosol)
   Genes: B5M14_RS03990 [WP_080237491_1]

51. Phosphatidate phosphatase (n-C16:1) (PAPA161)
   H2O + 1,2-dihexadec-9-enoyl-sn-glycerol 3-phosphate -> 1,2-Diacyl-sn-glycerol (dihexadec-9-enoyl, n-C16:1) + Phosphate  (cytosol)
   Genes: B5M14_RS14365 [WP_080239585_1]

52. Diacylglycerol kinase (n-C16:1) (DAGK161)
   1,2-Diacyl-sn-glycerol (dihexadec-9-enoyl, n-C16:1) + ATP -> ADP + H+ + 1,2-dihexadec-9-enoyl-sn-glycerol 3-phosphate  (cytosol)
   Genes: B5M14_RS10815 [WP_080238955_1] or B5M14_RS19770 [WP_080240565_1]

53. Acylphosphatase (C16:1) (APH161)
   H2O + Hexadecanoyl-phosphate (n-C16:1) -> 2 H+ + Hexadecenoate (n-C16:1) + Phosphate  (cytosol)
   Genes: B5M14_RS03725 [WP_080237441_1]

54. Acyl-(acyl carrier protein):phosphate acyltransferase (C18:0) (ACPPAT180)
   H+ + Octadecanoyl-ACP (n-C18:0ACP) + Phosphate -> Acyl carrier protein + Octadecanoyl-phosphate (n-C18:0)  (cytosol)
   Genes: plsX [WP_080237763_1]

55. Acyl-phosphate:glycerol-3-phosphate acyltransferase (C18:0) (APG3PAT180)
   Glycerol 3-phosphate + Octadecanoyl-phosphate (n-C18:0) -> 1-octadecanoyl-sn-glycerol 3-phosphate + H+ + Phosphate  (cytosol)
   Genes: plsY [WP_080237311_1]

56. 1-octadecanoyl-sn-glycerol 3-phosphate O-acyltransferase (n-C18:0) (AGPAT180), EC 2.3.1.51
   1-octadecanoyl-sn-glycerol 3-phosphate + Octadecanoyl-ACP (n-C18:0ACP) -> Acyl carrier protein + 1,2-dioctadecanoyl-sn-glycerol 3-phosphate  (cytosol)
   Genes: B5M14_RS04095 [WP_080237510_1]

57. CDP-diacylglycerol synthetase (n-C18:0) (DASYN180), EC 2.7.7.41
   CTP + H+ + 1,2-dioctadecanoyl-sn-glycerol 3-phosphate -> CDP-1,2-dioctadecanoylglycerol + Diphosphate  (cytosol)
   Genes: B5M14_RS02135 [WP_080237162_1] or B5M14_RS17325 [WP_080240124_1]

58. Phosphatidylglycerol synthase (n-C18:0) (PGSA180), EC 2.7.8.5
   CDP-1,2-dioctadecanoylglycerol + Glycerol 3-phosphate -> CMP + H+ + Phosphatidylglycerophosphate (dioctadecanoyl, n-C18:0)  (cytosol)

59. Phosphatidylglycerol phosphate phosphatase (n-C18:0) (PGPP180), EC 3.1.3.27
   H2O + Phosphatidylglycerophosphate (dioctadecanoyl, n-C18:0) -> Phosphatidylglycerol (dioctadecanoyl, n-C18:0) + Phosphate  (cytosol)
   Genes: B5M14_RS14365 [WP_080239585_1] or WP_080241658.1

60. Phosphatidylserine syntase (n-C18:0) (PSSA180), EC 2.7.8.8
   CDP-1,2-dioctadecanoylglycerol + L-Serine -> CMP + H+ + Phosphatidylserine (dioctadecanoyl, n-C18:0)  (cytosol)
   Genes: pssA [WP_080241019_1]

61. Phosphatidylserine decarboxylase (n-C18:0) (PSD180), EC 4.1.1.65
   H+ + Phosphatidylserine (dioctadecanoyl, n-C18:0) -> CO2 + Phosphatidylethanolamine (dioctadecanoyl, n-C18:0)  (cytosol)
   Genes: B5M14_RS03990 [WP_080237491_1]

62. Phosphatidate phosphatase (n-C18:0) (PAPA180)
   H2O + 1,2-dioctadecanoyl-sn-glycerol 3-phosphate -> 1,2-Diacyl-sn-glycerol (dioctadecanoyl, n-C18:0) + Phosphate  (cytosol)
   Genes: B5M14_RS14365 [WP_080239585_1]

63. Diacylglycerol kinase (n-C18:0) (DAGK180)
   1,2-Diacyl-sn-glycerol (dioctadecanoyl, n-C18:0) + ATP -> ADP + H+ + 1,2-dioctadecanoyl-sn-glycerol 3-phosphate  (cytosol)
   Genes: B5M14_RS10815 [WP_080238955_1] or B5M14_RS19770 [WP_080240565_1]

64. Acylphosphatase (C18:0) (APH180)
   H2O + Octadecanoyl-phosphate (n-C18:0) -> 2 H+ + Octadecanoate (n-C18:0) + Phosphate  (cytosol)
   Genes: B5M14_RS03725 [WP_080237441_1]

65. Acyl-(acyl carrier protein):phosphate acyltransferase (C18:1) (ACPPAT181)
   H+ + Cis-octadec-11-enoyl-[acyl-carrier protein] (n-C18:1) + Phosphate -> Acyl carrier protein + Octadecanoyl-phosphate (n-C18:1)  (cytosol)
   Genes: plsX [WP_080237763_1]

66. Acyl-phosphate:glycerol-3-phosphate acyltransferase (C18:1) (APG3PAT181)
   Glycerol 3-phosphate + Octadecanoyl-phosphate (n-C18:1) -> 1-octadec-11-enoyl-sn-glycerol 3-phosphate + H+ + Phosphate  (cytosol)
   Genes: plsY [WP_080237311_1]

67. 1-octadec-7-enoyl-sn-glycerol 3-phosphate O-acyltransferase (n-C18:1) (AGPAT181), EC 2.3.1.51
   1-octadec-11-enoyl-sn-glycerol 3-phosphate + Cis-octadec-11-enoyl-[acyl-carrier protein] (n-C18:1) -> Acyl carrier protein + 1,2-dioctadec-11-enoyl-sn-glycerol 3-phosphate  (cytosol)
   Genes: B5M14_RS04095 [WP_080237510_1]

68. CDP-diacylglycerol synthetase (n-C18:1) (DASYN181), EC 2.7.7.41
   CTP + H+ + 1,2-dioctadec-11-enoyl-sn-glycerol 3-phosphate -> CDP-1,2-dioctadec-11-enoylglycerol + Diphosphate  (cytosol)
   Genes: B5M14_RS02135 [WP_080237162_1] or B5M14_RS17325 [WP_080240124_1]

69. Phosphatidylglycerol synthase (n-C18:1) (PGSA181), EC 2.7.8.5
   CDP-1,2-dioctadec-11-enoylglycerol + Glycerol 3-phosphate -> CMP + H+ + Phosphatidylglycerophosphate (dioctadec-11-enoyl, n-C18:1)  (cytosol)

70. Phosphatidylglycerol phosphate phosphatase (n-C18:1) (PGPP181), EC 3.1.3.27
   H2O + Phosphatidylglycerophosphate (dioctadec-11-enoyl, n-C18:1) -> Phosphatidylglycerol (dioctadec-11-enoyl, n-C18:1) + Phosphate  (cytosol)
   Genes: B5M14_RS14365 [WP_080239585_1] or WP_080241658.1

71. Phosphatidylserine syntase (n-C18:1) (PSSA181), EC 2.7.8.8
   CDP-1,2-dioctadec-11-enoylglycerol + L-Serine -> CMP + H+ + Phosphatidylserine (dioctadec-11-enoyl, n-C18:1)  (cytosol)
   Genes: pssA [WP_080241019_1]

72. Phosphatidylserine decarboxylase (n-C18:1) (PSD181), EC 4.1.1.65
   H+ + Phosphatidylserine (dioctadec-11-enoyl, n-C18:1) -> CO2 + Phosphatidylethanolamine (dioctadec-11-enoyl, n-C18:1)  (cytosol)
   Genes: B5M14_RS03990 [WP_080237491_1]

73. Phosphatidate phosphatase (n-C18:1) (PAPA181)
   H2O + 1,2-dioctadec-11-enoyl-sn-glycerol 3-phosphate -> 1,2-Diacyl-sn-glycerol (dioctadec-11-enoyl, n-C18:1) + Phosphate  (cytosol)
   Genes: B5M14_RS14365 [WP_080239585_1]

74. Diacylglycerol kinase (n-C18:1) (DAGK181)
   1,2-Diacyl-sn-glycerol (dioctadec-11-enoyl, n-C18:1) + ATP -> ADP + H+ + 1,2-dioctadec-11-enoyl-sn-glycerol 3-phosphate  (cytosol)
   Genes: B5M14_RS10815 [WP_080238955_1] or B5M14_RS19770 [WP_080240565_1]

75. Acylphosphatase (C18:1) (APH181)
   H2O + Octadecanoyl-phosphate (n-C18:1) -> 2 H+ + Octadecenoate (n-C18:1) + Phosphate  (cytosol)
   Genes: B5M14_RS03725 [WP_080237441_1]

76. Glycerophosphodiester phosphodiesterase (Glycerophosphoethanolamine) (GPDDA2), EC 3.1.4.46
   Sn-Glycero-3-phosphoethanolamine + H2O -> Ethanolamine + Glycerol 3-phosphate + H+  (cytosol)
   Genes: B5M14_RS05565 [WP_080237766_1] or WP_080241547.1 or B5M14_RS17065 [WP_080241697_1]

77. Glycerol-3-phosphate acyltransferase (C12:0) (G3PAT120), EC 2.3.1.15
   Dodecanoyl-ACP (n-C12:0ACP) + Glycerol 3-phosphate -> 1-dodecanoyl-sn-glycerol 3-phosphate + Acyl carrier protein  (cytosol)
   Genes: plsX [WP_080237763_1]

78. Glycerol-3-phosphate acyltransferase (C14:0) (G3PAT140), EC 2.3.1.15
   Glycerol 3-phosphate + Myristoyl-ACP (n-C14:0ACP) -> 1-tetradecanoyl-sn-glycerol 3-phosphate + Acyl carrier protein  (cytosol)
   Genes: plsX [WP_080237763_1]

79. Glycerol-3-phosphate acyltransferase (C16:0) (G3PAT160), EC 2.3.1.15
   Glycerol 3-phosphate + Palmitoyl-ACP (n-C16:0ACP) -> 1-hexadecanoyl-sn-glycerol 3-phosphate + Acyl carrier protein  (cytosol)
   Genes: plsX [WP_080237763_1]

80. Glycerol-3-phosphate acyltransferase (C16:1) (G3PAT161), EC 2.3.1.15
   Glycerol 3-phosphate + Cis-hexadec-9-enoyl-[acyl-carrier protein] (n-C16:1) -> 1-hexadec-9-enoyl-sn-glycerol 3-phosphate + Acyl carrier protein  (cytosol)
   Genes: plsX [WP_080237763_1]

81. Glycerol-3-phosphate acyltransferase (C18:0) (G3PAT180), EC 2.3.1.15
   Glycerol 3-phosphate + Octadecanoyl-ACP (n-C18:0ACP) -> 1-octadecanoyl-sn-glycerol 3-phosphate + Acyl carrier protein  (cytosol)
   Genes: plsX [WP_080237763_1]

82. Glycerol-3-phosphate acyltransferase (C18:1) (G3PAT181), EC 2.3.1.15
   Glycerol 3-phosphate + Cis-octadec-11-enoyl-[acyl-carrier protein] (n-C18:1) -> 1-octadec-11-enoyl-sn-glycerol 3-phosphate + Acyl carrier protein  (cytosol)
   Genes: plsX [WP_080237763_1]

83. Glycerol-3-phosphate dehydrogenase (NAD) (G3PD1), EC 1.1.1.94
   Glycerol 3-phosphate + NAD+ <-> Dihydroxyacetone phosphate + H+ + NADH  (cytosol)
   Genes: lhgD [WP_080237754_1] or B5M14_RS10905 [WP_080238973_1]

84. Glycerophosphodiester phosphodiesterase (Glycerophosphoglycerol) (GPDDA4), EC 3.1.4.46
   Glycerophosphoglycerol + H2O -> Glycerol + Glycerol 3-phosphate + H+  (cytosol)
   Genes: WP_080241547.1 or B5M14_RS17065 [WP_080241697_1]

85. Phosphatidylglycerol phosphate phosphatase (periplasm, n-C14:0) (PGPP120pp), EC 3.1.3.27
   H2O + Phosphatidylglycerophosphate (didodecanoyl, n-C12:0) -> Phosphatidylglycerol (didodecanoyl, n-C12:0) + Phosphate  (periplasm)
   Genes: B5M14_RS14365 [WP_080239585_1] or WP_080241658.1

86. Phospholipase A2 (phosphatidylglycerol, n-C12:0) (periplasm) (PLIPA2G120pp)
   H2O + Phosphatidylglycerol (didodecanoyl, n-C12:0) -> 1-Acyl-sn-glycero-3-phosphoglycerol (n-C12:0) + Dodecanoate (n-C12:0) + H+  (periplasm)
   Genes: B5M14_RS07770 [WP_080238405_1]

87. Lysophospholipase L1 (2-acylglycerophosphoglycerol, n-C12:0) (periplasm) (LPLIPAL1G120pp)
   1-Acyl-sn-glycero-3-phosphoglycerol (n-C12:0) + H2O -> Dodecanoate (n-C12:0) + Glycerophosphoglycerol + H+  (periplasm)
   Genes: B5M14_RS01665 [WP_080237054_1]

88. Phosphatidylglycerol phosphate phosphatase (periplasm, n-C14:0) (PGPP140pp)
   H2O + Phosphatidylglycerophosphate (ditetradecanoyl, n-C14:0) -> Phosphatidylglycerol (ditetradecanoyl, n-C14:0) + Phosphate  (periplasm)
   Genes: B5M14_RS14365 [WP_080239585_1]

89. Phospholipase A2 (phosphatidylglycerol, n-C14:0) (periplasm) (PLIPA2G140pp)
   H2O + Phosphatidylglycerol (ditetradecanoyl, n-C14:0) -> 1-Acyl-sn-glycero-3-phosphoglycerol (n-C14:0) + H+ + Tetradecanoate (n-C14:0)  (periplasm)
   Genes: B5M14_RS07770 [WP_080238405_1]

90. Lysophospholipase L1 (2-acylglycerophosphoglycerol, n-C14:0) (periplasm) (LPLIPAL1G140pp)
   1-Acyl-sn-glycero-3-phosphoglycerol (n-C14:0) + H2O -> Glycerophosphoglycerol + H+ + Tetradecanoate (n-C14:0)  (periplasm)
   Genes: B5M14_RS01665 [WP_080237054_1]

91. Phosphatidylglycerol phosphate phosphatase (periplasm, n-C14:1) (PGPP141pp)
   H2O + Phosphatidylglycerophosphate (ditetradec-7-enoyl, n-C14:1) -> Phosphatidylglycerol (ditetradec-7-enoyl, n-C14:1) + Phosphate  (periplasm)
   Genes: B5M14_RS14365 [WP_080239585_1]

92. Phospholipase A2 (phosphatidylglycerol, n-C14:1) (periplasm) (PLIPA2G141pp)
   H2O + Phosphatidylglycerol (ditetradec-7-enoyl, n-C14:1) -> 1-Acyl-sn-glycero-3-phosphoglycerol (n-C14:1) + H+ + Tetradecenoate (n-C14:1)  (periplasm)
   Genes: B5M14_RS07770 [WP_080238405_1]

93. Lysophospholipase L1 (2-acylglycerophosphoglycerol, n-C14:1) (periplasm) (LPLIPAL1G141pp)
   1-Acyl-sn-glycero-3-phosphoglycerol (n-C14:1) + H2O -> Glycerophosphoglycerol + H+ + Tetradecenoate (n-C14:1)  (periplasm)
   Genes: B5M14_RS01665 [WP_080237054_1]

94. Phosphatidylglycerol phosphate phosphatase (periplasm, n-C16:0) (PGPP160pp), EC 3.1.3.27
   H2O + Phosphatidylglycerophosphate (dihexadecanoyl, n-C16:0) -> Phosphatidylglycerol (dihexadecanoyl, n-C16:0) + Phosphate  (periplasm)
   Genes: B5M14_RS14365 [WP_080239585_1] or WP_080241658.1

95. Phospholipase A2 (phosphatidylglycerol, n-C16:0) (periplasm) (PLIPA2G160pp)
   H2O + Phosphatidylglycerol (dihexadecanoyl, n-C16:0) -> 1-Acyl-sn-glycero-3-phosphoglycerol (n-C16:0) + H+ + Hexadecanoate (n-C16:0)  (periplasm)
   Genes: B5M14_RS07770 [WP_080238405_1]

96. Lysophospholipase L1 (2-acylglycerophosphoglycerol, n-C16:0) (periplasm) (LPLIPAL1G160pp)
   1-Acyl-sn-glycero-3-phosphoglycerol (n-C16:0) + H2O -> Glycerophosphoglycerol + H+ + Hexadecanoate (n-C16:0)  (periplasm)
   Genes: B5M14_RS01665 [WP_080237054_1]

97. Phosphatidylglycerol phosphate phosphatase (periplasm, n-C16:1) (PGPP161pp), EC 3.1.3.27
   H2O + Phosphatidylglycerophosphate (dihexadec-9-enoyl, n-C16:1) -> Phosphatidylglycerol (dihexadec-9-enoyl, n-C16:1) + Phosphate  (periplasm)
   Genes: B5M14_RS14365 [WP_080239585_1] or WP_080241658.1

98. Phospholipase A2 (phosphatidylglycerol, n-C16:1) (periplasm) (PLIPA2G161pp)
   H2O + Phosphatidylglycerol (dihexadec-9-enoyl, n-C16:1) -> 1-Acyl-sn-glycero-3-phosphoglycerol (n-C16:1) + H+ + Hexadecenoate (n-C16:1)  (periplasm)
   Genes: B5M14_RS07770 [WP_080238405_1]

99. Lysophospholipase L1 (2-acylglycerophosphoglycerol, n-C16:1) (periplasm) (LPLIPAL1G161pp)
   1-Acyl-sn-glycero-3-phosphoglycerol (n-C16:1) + H2O -> Glycerophosphoglycerol + H+ + Hexadecenoate (n-C16:1)  (periplasm)
   Genes: B5M14_RS01665 [WP_080237054_1]

100. Phosphatidylglycerol phosphate phosphatase (periplasm, n-C18:0) (PGPP180pp), EC 3.1.3.27
   H2O + Phosphatidylglycerophosphate (dioctadecanoyl, n-C18:0) -> Phosphatidylglycerol (dioctadecanoyl, n-C18:0) + Phosphate  (periplasm)
   Genes: B5M14_RS14365 [WP_080239585_1] or WP_080241658.1

101. Phospholipase A2 (phosphatidylglycerol, n-C18:0) (periplasm) (PLIPA2G180pp)
   H2O + Phosphatidylglycerol (dioctadecanoyl, n-C18:0) -> 1-Acyl-sn-glycero-3-phosphoglycerol (n-C18:0) + H+ + Octadecanoate (n-C18:0)  (periplasm)
   Genes: B5M14_RS07770 [WP_080238405_1]

102. Lysophospholipase L1 (2-acylglycerophosphoglycerol, n-C18:0) (periplasm) (LPLIPAL1G180pp)
   1-Acyl-sn-glycero-3-phosphoglycerol (n-C18:0) + H2O -> Glycerophosphoglycerol + H+ + Octadecanoate (n-C18:0)  (periplasm)
   Genes: B5M14_RS01665 [WP_080237054_1]

103. Phosphatidylglycerol phosphate phosphatase (periplasm, n-C18:1) (PGPP181pp), EC 3.1.3.27
   H2O + Phosphatidylglycerophosphate (dioctadec-11-enoyl, n-C18:1) -> Phosphatidylglycerol (dioctadec-11-enoyl, n-C18:1) + Phosphate  (periplasm)
   Genes: B5M14_RS14365 [WP_080239585_1] or WP_080241658.1

104. Phospholipase A2 (phosphatidylglycerol, n-C18:1) (periplasm) (PLIPA2G181pp)
   H2O + Phosphatidylglycerol (dioctadec-11-enoyl, n-C18:1) -> 1-Acyl-sn-glycero-3-phosphoglycerol (n-C18:1) + H+ + Octadecenoate (n-C18:1)  (periplasm)
   Genes: B5M14_RS07770 [WP_080238405_1]

105. Lysophospholipase L1 (2-acylglycerophosphoglycerol, n-C18:1) (periplasm) (LPLIPAL1G181pp)
   1-Acyl-sn-glycero-3-phosphoglycerol (n-C18:1) + H2O -> Glycerophosphoglycerol + H+ + Octadecenoate (n-C18:1)  (periplasm)
   Genes: B5M14_RS01665 [WP_080237054_1]

106. Phospholipase A2 (phosphatidate, n-C12:0) (periplasm) (PLIPA2A120pp), EC 3.1.1.4
   H2O + 1,2-didodecanoyl-sn-glycerol 3-phosphate -> 1-dodecanoyl-sn-glycerol 3-phosphate + Dodecanoate (n-C12:0) + H+  (periplasm)
   Genes: B5M14_RS07770 [WP_080238405_1]

107. Lysophospholipase L1 (2-acylglycerophosphotidate, n-C12:0) (periplasm) (LPLIPAL1A120pp), EC 3.1.1.5
   1-dodecanoyl-sn-glycerol 3-phosphate + H2O -> Dodecanoate (n-C12:0) + Glycerol 3-phosphate + H+  (periplasm)
   Genes: B5M14_RS01665 [WP_080237054_1]

108. Phospholipase A2 (phosphatidate, n-C14:0) (periplasm) (PLIPA2A140pp), EC 3.1.1.4
   H2O + 1,2-ditetradecanoyl-sn-glycerol 3-phosphate -> 1-tetradecanoyl-sn-glycerol 3-phosphate + H+ + Tetradecanoate (n-C14:0)  (periplasm)
   Genes: B5M14_RS07770 [WP_080238405_1]

109. Lysophospholipase L1 (2-acylglycerophosphotidate, n-C14:0) (periplasm) (LPLIPAL1A140pp), EC 3.1.1.5
   1-tetradecanoyl-sn-glycerol 3-phosphate + H2O -> Glycerol 3-phosphate + H+ + Tetradecanoate (n-C14:0)  (periplasm)
   Genes: B5M14_RS01665 [WP_080237054_1]

110. Phospholipase A2 (phosphatidate, n-C14:1) (periplasm) (PLIPA2A141pp), EC 3.1.1.4
   H2O + 1,2-ditetradec-7-enoyl-sn-glycerol 3-phosphate -> 1-tetradec-7-enoyl-sn-glycerol 3-phosphate + H+ + Tetradecenoate (n-C14:1)  (periplasm)
   Genes: B5M14_RS07770 [WP_080238405_1]

111. Lysophospholipase L1 (2-acylglycerophosphotidate, n-C14:1) (periplasm) (LPLIPAL1A141pp), EC 3.1.1.5
   1-tetradec-7-enoyl-sn-glycerol 3-phosphate + H2O -> Glycerol 3-phosphate + H+ + Tetradecenoate (n-C14:1)  (periplasm)
   Genes: B5M14_RS01665 [WP_080237054_1]

112. Phospholipase A2 (phosphatidate, n-C16:0) (periplasm) (PLIPA2A160pp), EC 3.1.1.4
   H2O + 1,2-dihexadecanoyl-sn-glycerol 3-phosphate -> 1-hexadecanoyl-sn-glycerol 3-phosphate + H+ + Hexadecanoate (n-C16:0)  (periplasm)
   Genes: B5M14_RS07770 [WP_080238405_1]

113. Lysophospholipase L1 (2-acylglycerophosphotidate, n-C16:0) (periplasm) (LPLIPAL1A160pp), EC 3.1.1.5
   1-hexadecanoyl-sn-glycerol 3-phosphate + H2O -> Glycerol 3-phosphate + H+ + Hexadecanoate (n-C16:0)  (periplasm)
   Genes: B5M14_RS01665 [WP_080237054_1]

114. Phospholipase A2 (phosphatidate, n-C16:1) (periplasm) (PLIPA2A161pp)
   H2O + 1,2-dihexadec-9-enoyl-sn-glycerol 3-phosphate -> 1-hexadec-9-enoyl-sn-glycerol 3-phosphate + H+ + Hexadecenoate (n-C16:1)  (periplasm)
   Genes: B5M14_RS07770 [WP_080238405_1]

115. Lysophospholipase L1 (2-acylglycerophosphotidate, n-C16:1) (periplasm) (LPLIPAL1A161pp)
   1-hexadec-9-enoyl-sn-glycerol 3-phosphate + H2O -> Glycerol 3-phosphate + H+ + Hexadecenoate (n-C16:1)  (periplasm)
   Genes: B5M14_RS01665 [WP_080237054_1]

116. Phospholipase A2 (phosphatidate, n-C18:0) (periplasm) (PLIPA2A180pp), EC 3.1.1.4
   H2O + 1,2-dioctadecanoyl-sn-glycerol 3-phosphate -> 1-octadecanoyl-sn-glycerol 3-phosphate + H+ + Octadecanoate (n-C18:0)  (periplasm)
   Genes: B5M14_RS07770 [WP_080238405_1]

117. Lysophospholipase L1 (2-acylglycerophosphotidate, n-C18:0) (periplasm) (LPLIPAL1A180pp), EC 3.1.1.5
   1-octadecanoyl-sn-glycerol 3-phosphate + H2O -> Glycerol 3-phosphate + H+ + Octadecanoate (n-C18:0)  (periplasm)
   Genes: B5M14_RS01665 [WP_080237054_1]

118. Phospholipase A2 (phosphatidate, n-C18:1) (periplasm) (PLIPA2A181pp)
   H2O + 1,2-dioctadec-11-enoyl-sn-glycerol 3-phosphate -> 1-octadec-11-enoyl-sn-glycerol 3-phosphate + H+ + Octadecenoate (n-C18:1)  (periplasm)
   Genes: B5M14_RS07770 [WP_080238405_1]

119. Lysophospholipase L1 (2-acylglycerophosphotidate, n-C18:1) (periplasm) (LPLIPAL1A181pp)
   1-octadec-11-enoyl-sn-glycerol 3-phosphate + H2O -> Glycerol 3-phosphate + H+ + Octadecenoate (n-C18:1)  (periplasm)
   Genes: B5M14_RS01665 [WP_080237054_1]

120. Phospholipase A2 (phosphatidylethanolamine, n-C12:0) (periplasm) (PLIPA2E120pp)
   H2O + Phosphatidylethanolamine (didodecanoyl, n-C12:0) -> 1-Acyl-sn-glycero-3-phosphoethanolamine (n-C12:0) + Dodecanoate (n-C12:0) + H+  (periplasm)
   Genes: B5M14_RS07770 [WP_080238405_1]

121. Lysophospholipase L1 (2-acylglycerophosphoethanolamine, n-C12:0) (periplasm) (LPLIPAL1E120pp)
   1-Acyl-sn-glycero-3-phosphoethanolamine (n-C12:0) + H2O -> Dodecanoate (n-C12:0) + Sn-Glycero-3-phosphoethanolamine + H+  (periplasm)
   Genes: B5M14_RS01665 [WP_080237054_1]

122. Phospholipase A2 (phosphatidylethanolamine, n-C14:0) (periplasm) (PLIPA2E140pp)
   H2O + Phosphatidylethanolamine (ditetradecanoyl, n-C14:0) -> 1-Acyl-sn-glycero-3-phosphoethanolamine (n-C14:0) + H+ + Tetradecanoate (n-C14:0)  (periplasm)
   Genes: B5M14_RS07770 [WP_080238405_1]

123. Lysophospholipase L1 (2-acylglycerophosphoethanolamine, n-C14:0) (periplasm) (LPLIPAL1E140pp)
   1-Acyl-sn-glycero-3-phosphoethanolamine (n-C14:0) + H2O -> Sn-Glycero-3-phosphoethanolamine + H+ + Tetradecanoate (n-C14:0)  (periplasm)
   Genes: B5M14_RS01665 [WP_080237054_1]

124. Phospholipase A2 (phosphatidylethanolamine, n-C14:1) (periplasm) (PLIPA2E141pp)
   H2O + Phosphatidylethanolamine (ditetradec-7-enoyl, n-C14:1) -> 1-Acyl-sn-glycero-3-phosphoethanolamine (n-C14:1) + H+ + Tetradecenoate (n-C14:1)  (periplasm)
   Genes: B5M14_RS07770 [WP_080238405_1]

125. Lysophospholipase L1 (2-acylglycerophosphoethanolamine, n-C14:1) (periplasm) (LPLIPAL1E141pp)
   1-Acyl-sn-glycero-3-phosphoethanolamine (n-C14:1) + H2O -> Sn-Glycero-3-phosphoethanolamine + H+ + Tetradecenoate (n-C14:1)  (periplasm)
   Genes: B5M14_RS01665 [WP_080237054_1]

126. Phospholipase A2 (phosphatidylethanolamine, n-C16:0) (periplasm) (PLIPA2E160pp)
   H2O + Phosphatidylethanolamine (dihexadecanoyl, n-C16:0) -> 1-Acyl-sn-glycero-3-phosphoethanolamine (n-C16:0) + H+ + Hexadecanoate (n-C16:0)  (periplasm)
   Genes: B5M14_RS07770 [WP_080238405_1]

127. Lysophospholipase L1 (2-acylglycerophosphoethanolamine, n-C16:0) (periplasm) (LPLIPAL1E160pp)
   1-Acyl-sn-glycero-3-phosphoethanolamine (n-C16:0) + H2O -> Sn-Glycero-3-phosphoethanolamine + H+ + Hexadecanoate (n-C16:0)  (periplasm)
   Genes: B5M14_RS01665 [WP_080237054_1]

128. Phospholipase A2 (phosphatidylethanolamine, n-C16:1) (periplasm) (PLIPA2E161pp)
   H2O + Phosphatidylethanolamine (dihexadec-9enoyl, n-C16:1) -> 1-Acyl-sn-glycero-3-phosphoethanolamine (n-C16:1) + H+ + Hexadecenoate (n-C16:1)  (periplasm)
   Genes: B5M14_RS07770 [WP_080238405_1]

129. Lysophospholipase L1 (2-acylglycerophosphoethanolamine, n-C16:1) (periplasm) (LPLIPAL1E161pp)
   1-Acyl-sn-glycero-3-phosphoethanolamine (n-C16:1) + H2O -> Sn-Glycero-3-phosphoethanolamine + H+ + Hexadecenoate (n-C16:1)  (periplasm)
   Genes: B5M14_RS01665 [WP_080237054_1]

130. Phospholipase A2 (phosphatidylethanolamine, n-C18:0) (periplasm) (PLIPA2E180pp)
   H2O + Phosphatidylethanolamine (dioctadecanoyl, n-C18:0) -> 1-Acyl-sn-glycero-3-phosphoethanolamine (n-C18:0) + H+ + Octadecanoate (n-C18:0)  (periplasm)
   Genes: B5M14_RS07770 [WP_080238405_1]

131. Lysophospholipase L1 (2-acylglycerophosphoethanolamine, n-C18:0) (periplasm) (LPLIPAL1E180pp)
   1-Acyl-sn-glycero-3-phosphoethanolamine (n-C18:0) + H2O -> Sn-Glycero-3-phosphoethanolamine + H+ + Octadecanoate (n-C18:0)  (periplasm)
   Genes: B5M14_RS01665 [WP_080237054_1]

132. Phospholipase A2 (phosphatidylethanolamine, n-C18:1) (periplasm) (PLIPA2E181pp)
   H2O + Phosphatidylethanolamine (dioctadec-11-enoyl, n-C18:1) -> 1-Acyl-sn-glycero-3-phosphoethanolamine (n-C18:1) + H+ + Octadecenoate (n-C18:1)  (periplasm)
   Genes: B5M14_RS07770 [WP_080238405_1]

133. Lysophospholipase L1 (2-acylglycerophosphoethanolamine, n-C18:1) (periplasm) (LPLIPAL1E181pp)
   1-Acyl-sn-glycero-3-phosphoethanolamine (n-C18:1) + H2O -> Sn-Glycero-3-phosphoethanolamine + H+ + Octadecenoate (n-C18:1)  (periplasm)
   Genes: B5M14_RS01665 [WP_080237054_1]

134. Sulfite reductase (SO3R)
   5 H+ + 3 NADH + Sulfite -> 3 H2O + Hydrogen sulfide + 3 NAD+  (cytosol)

Genes: plsX, B5M14_RS04095, B5M14_RS00020, plsY, B5M14_RS03725, B5M14_RS10815, B5M14_RS19770, B5M14_RS02135, B5M14_RS17325, lhgD, B5M14_RS10905, B5M14_RS05565, WP_080241547.1, B5M14_RS17065, B5M14_RS01665, B5M14_RS14365, WP_080241658.1, B5M14_RS07770, B5M14_RS03990, pssA